Pentose phosphate pathway in Urbifossiella limnaea

Class: Carbohydrate degradation. Proteins placed by automatic annotation (unreviewed entries).

Sub-pathway: D-glyceraldehyde 3-phosphate and beta-D-fructose 6-phosphate from D-ribose 5-phosphate and D-xylulose 5-phosphate (non-oxidative stage)
Step 2 of 3: transaldolase (EC 2.2.1.2). Genes: tal (ETAA1_03870, A0A517XLW2)
  D-sedoheptulose 7-phosphate + D-glyceraldehyde 3-phosphate = D-erythrose 4-phosphate + beta-D-fructose 6-phosphate [RHEA:17053]

Sub-pathway: D-ribulose 5-phosphate from D-glucose 6-phosphate (oxidative stage)
Step 1 of 3: glucose-6-phosphate dehydrogenase (NADP(+)) (EC 1.1.1.49); glucose-6-phosphate dehydrogenase [NAD(P)(+)] (EC 1.1.1.363). Genes: zwf (ETAA1_11890, A0A517XP55)
  D-glucose 6-phosphate + NADP(+) = 6-phospho-D-glucono-1,5-lactone + NADPH + H(+) [RHEA:15841]
Step 3 of 3: phosphogluconate dehydrogenase (NADP(+)-dependent, decarboxylating) (EC 1.1.1.44). Genes: gndA (ETAA1_20830, A0A517XRJ5)
  6-phospho-D-gluconate + NADP(+) = D-ribulose 5-phosphate + CO2 + NADPH [RHEA:10116]
